Lipoprotein biosynthesis (signal peptide cleavage) in Salicibibacter cibarius

Class: Protein modification. Proteins placed by automatic annotation (unreviewed entries).

Other members. Genes: lspA (HUG15_14850, A0A7T6Z8J0)
